Protein homeostasis > ubiquitin-proteasome system > ubiquitin-fold protein conjugation > ubiquitin conjugation (ubiquitylation) > ubiquitin-ligase E3 activities > RING-domain E3 ligase activities > RING-v-class E3 ligase
Carpinus fangiana, MapMan bin assignment (PLAZA 5.0)

Identifier: 19.2.2.1.4.3.4
Parent bin: Protein homeostasis > ubiquitin-proteasome system > ubiquitin-fold protein conjugation > ubiquitin conjugation (ubiquitylation) > ubiquitin-ligase E3 activities > RING-domain E3 ligase activities

Genes assigned to this bin (6):
Cfa005810, Cfa008575, Cfa011323, Cfa015510, Cfa017538, Cfa018941
